UMP biosynthesis via salvage pathway in Natrinema hispanicum

Class: Pyrimidine metabolism. Proteins placed by automatic annotation (unreviewed entries).

Sub-pathway: UMP from uracil
Step 1 of 1: uracil phosphoribosyltransferase (EC 2.4.2.9). Genes: upp (SAMN04488694_11211, A0A1G6Y568)
  UMP + diphosphate = 5-phospho-alpha-D-ribose 1-diphosphate + uracil [RHEA:13017]
